Organism: Corynebacterium camporealensis. Proteins placed by automatic annotation (unreviewed entries).

Sub-pathway: IMP from 5-formamido-1-(5-phospho-D-ribosyl)imidazole-4-carboxamide
Step 1 of 1: IMP cyclohydrolase (EC 3.5.4.10); phosphoribosylaminoimidazolecarboxamide formyltransferase (EC 2.1.2.3). Genes: purH (UL81_03740, A0A0F6QXK4)
  IMP + H2O = 5-formamido-1-(5-phospho-D-ribosyl)imidazole-4-carboxamide [RHEA:18445]
  (6R)-10-formyltetrahydrofolate + 5-amino-1-(5-phospho-beta-D-ribosyl)imidazole-4-carboxamide = 5-formamido-1-(5-phospho-D-ribosyl)imidazole-4-carboxamide + (6S)-5,6,7,8-tetrahydrofolate [RHEA:22192]

Sub-pathway: N(1)-(5-phospho-D-ribosyl)glycinamide from 5-phospho-alpha-D-ribose 1-diphosphate
Step 1 of 2: amidophosphoribosyltransferase (EC 2.4.2.14). Genes: purF (UL81_09685, A0A0F6QXB2)
  5-phospho-beta-D-ribosylamine + L-glutamate + diphosphate = 5-phospho-alpha-D-ribose 1-diphosphate + L-glutamine + H2O [RHEA:14905]
Step 2 of 2: phosphoribosylamine--glycine ligase (EC 6.3.4.13). Genes: purD (UL81_09780, A0A0F6TBD5)
  5-phospho-beta-D-ribosylamine + glycine + ATP = N(1)-(5-phospho-beta-D-ribosyl)glycinamide + ADP + phosphate + H(+) [RHEA:17453]

Sub-pathway: N(2)-formyl-N(1)-(5-phospho-D-ribosyl)glycinamide from N(1)-(5-phospho-D-ribosyl)glycinamide (10-formyl THF route)
Step 1 of 1: phosphoribosylglycinamide formyltransferase 1 (EC 2.1.2.2). Genes: purN (UL81_03735, A0A0F6QV98)
  N(1)-(5-phospho-beta-D-ribosyl)glycinamide + (6R)-10-formyltetrahydrofolate = N(2)-formyl-N(1)-(5-phospho-beta-D-ribosyl)glycinamide + (6S)-5,6,7,8-tetrahydrofolate + H(+) [RHEA:15053]

Sub-pathway: 5-amino-1-(5-phospho-D-ribosyl)imidazole from N(2)-formyl-N(1)-(5-phospho-D-ribosyl)glycinamide
Step 1 of 2: phosphoribosylformylglycinamidine synthase (EC 6.3.5.3). Genes: purS (UL81_09735, A0A0F6QXB9), purL (UL81_09725, A0A0F6QY26)
  N(2)-formyl-N(1)-(5-phospho-beta-D-ribosyl)glycinamide + L-glutamine + ATP + H2O = 2-formamido-N(1)-(5-O-phospho-beta-D-ribosyl)acetamidine + L-glutamate + ADP + phosphate + H(+) [RHEA:17129]
Step 1 of 2: phosphoribosylformylglycinamidine synthase (EC 6.3.5.3); glutaminase (EC 3.5.1.2). Genes: purQ (UL81_09730, A0A0F6TBG8)
  N(2)-formyl-N(1)-(5-phospho-beta-D-ribosyl)glycinamide + L-glutamine + ATP + H2O = 2-formamido-N(1)-(5-O-phospho-beta-D-ribosyl)acetamidine + L-glutamate + ADP + phosphate + H(+) [RHEA:17129]
  L-glutamine + H2O = L-glutamate + NH4(+) [RHEA:15889]
Step 2 of 2: phosphoribosylformylglycinamidine cyclo-ligase (EC 6.3.3.1). Genes: purM (UL81_09680, A0A0F6TBX3)
  2-formamido-N(1)-(5-O-phospho-beta-D-ribosyl)acetamidine + ATP = 5-amino-1-(5-phospho-beta-D-ribosyl)imidazole + ADP + phosphate + H(+) [RHEA:23032]

Sub-pathway: 5-amino-1-(5-phospho-D-ribosyl)imidazole-4-carboxylate from 5-amino-1-(5-phospho-D-ribosyl)imidazole (N5-CAIR route)
Step 1 of 2: 5-(carboxyamino)imidazole ribonucleotide synthase (EC 6.3.4.18). Genes: purK (UL81_02570, A0A0F6QVP5)
  5-amino-1-(5-phospho-beta-D-ribosyl)imidazole + hydrogencarbonate + ATP = 5-carboxyamino-1-(5-phospho-D-ribosyl)imidazole + ADP + phosphate + 2 H(+) [RHEA:19317]
Step 2 of 2: 5-(carboxyamino)imidazole ribonucleotide mutase (EC 5.4.99.18). Genes: purE (UL81_02575, A0A0F6TAD2)
  5-carboxyamino-1-(5-phospho-D-ribosyl)imidazole + H(+) = 5-amino-1-(5-phospho-D-ribosyl)imidazole-4-carboxylate [RHEA:13193]

Sub-pathway: 5-amino-1-(5-phospho-D-ribosyl)imidazole-4-carboxamide from 5-amino-1-(5-phospho-D-ribosyl)imidazole-4-carboxylate
Step 1 of 2: phosphoribosylaminoimidazolesuccinocarboxamide synthase (EC 6.3.2.6). Genes: purC (UL81_09770, A0A0F6TC09)
  5-amino-1-(5-phospho-D-ribosyl)imidazole-4-carboxylate + L-aspartate + ATP = (2S)-2-[5-amino-1-(5-phospho-beta-D-ribosyl)imidazole-4-carboxamido]succinate + ADP + phosphate + 2 H(+) [RHEA:22628]
Step 2 of 2: adenylosuccinate lyase (EC 4.3.2.2). Genes: purB (UL81_09775, A0A0F6QY31)
  (2S)-2-[5-amino-1-(5-phospho-beta-D-ribosyl)imidazole-4-carboxamido]succinate = 5-amino-1-(5-phospho-beta-D-ribosyl)imidazole-4-carboxamide + fumarate [RHEA:23920]
  N(6)-(1,2-dicarboxyethyl)-AMP = fumarate + AMP [RHEA:16853]

Pathway: IMP biosynthesis via de novo pathway (purine metabolism) in Corynebacterium camporealensis.
